A KEGG organism pathway
Organism: Telmatocola sphagniphila (Prokaryotes > Bacteria > Planctomycetota > Telmatocola)
The steps and any description are KEGG's general ones. This genome's genes are matched to them by orthology.

Genes
KIH39_24425: undecaprenyl/decaprenyl-phosphate alpha-N-acetylglucosaminyl 1-phosphate transferase [K02851; EC 2.7.8.33, 2.7.8.35]

The pathway described above: O-Antigen repeat unit biosynthesis - Telmatocola sphagniphila
KEGG pathway tsph00542
Class: Metabolism > Glycan biosynthesis and metabolism
